Organism: Agromyces ramosus. Proteins placed by automatic annotation (unreviewed entries).

Sub-pathway: FAD from FMN
Step 1 of 1: FAD synthase (EC 2.7.7.2); riboflavin kinase (EC 2.7.1.26). Genes: EV187_0152 (A0A4Q7MHP7)
  FMN + ATP + H(+) = FAD + diphosphate [RHEA:17237]
  riboflavin + ATP = FMN + ADP + H(+) [RHEA:14357]

Pathway: FAD biosynthesis (cofactor biosynthesis) in Agromyces ramosus.
